UDP-alpha-D-glucuronate biosynthesis in Glycomyces harbinensis

Class: Nucleotide-sugar biosynthesis. Proteins placed by automatic annotation (unreviewed entries).

Sub-pathway: UDP-alpha-D-glucuronate from UDP-alpha-D-glucose
Step 1 of 1: UDP-glucose 6-dehydrogenase (EC 1.1.1.22). Genes: SAMN05216270_104128 (A0A1G6UZF9)
  UDP-alpha-D-glucose + 2 NAD(+) + H2O = UDP-alpha-D-glucuronate + 2 NADH + 3 H(+) [RHEA:23596]
